Putative Transporters in Xenorhabdus hominickii ANU1
Subsystem of EMBL GEMs Xenorhabdus hominickii ANU1, a genome-scale metabolic model of Xenorhabdus hominickii ANU1. It holds 3 reactions and 2 genes.
The model file names no subsystems; reactions are grouped by the subsystem or pathway that their identifiers have in BiGG, VMH, KEGG or MetaCyc, so a group may be only a fragment of its pathway.

1. 3-hydroxycinnamic acid transport via proton symport, reversible (HCINNMt2r)
   3-hydroxycinnamic acid [extracellular space] + H+ [extracellular space] ⇌ 3-hydroxycinnamic acid [cytosol] + H+ [cytosol]
   Genes: WP_069318507.1

2. 3-(3-hydroxyphenyl)propionate transport via proton symport, reversible (HPPPNt2r)
   3-(3-hydroxy-phenyl)propionate [extracellular space] + H+ [extracellular space] ⇌ 3-(3-hydroxy-phenyl)propionate [cytosol] + H+ [cytosol]
   Genes: WP_069318507.1

3. 3-phenylpropionate transport via proton symport, reversible (PPPNt2r)
   H+ [extracellular space] + Phenylpropanoate [extracellular space] ⇌ H+ [cytosol] + Phenylpropanoate [cytosol]
   Genes: WP_069315065.1